Organism: Marchantia polymorpha
Source: MapMan bin assignment (MapMan store resource 538)

Genes assigned to this bin (3):
- mapoly0013s0136
- mapoly0072s0100
- mapoly0102s0015

MapMan bin: Protein modification > phosphorylation > TKL protein kinase superfamily > protein kinase (LRR-VII)
Identifier: 18.4.1.7
Parent bin: Protein modification > phosphorylation > TKL protein kinase superfamily
